Metabolic network bigg_iML1515 of Escherichia coli (strain K12): one group of reactions.

- Sirohydrochlorin ferrochelatase (SHCHF): Fe(2+) + sirohydrochlorin => siroheme + 2 H(+) [cytoplasm]. Genes: cysG

Group: Lyases: other lyases (EC 4.99)
